Cell cycle organisation > cell cycle control > regulation
Selaginella moellendorffii, MapMan bin assignment (PLAZA 5.0)

Identifier: 13.1.2
Parent bin: Cell cycle organisation > cell cycle control
Child terms with annotated genes: Cell cycle organisation > cell cycle control > regulation > MuvB/DREAM regulatory complexes (6); Cell cycle organisation > cell cycle control > regulation > key regulator (RBR) (2); Cell cycle organisation > cell cycle control > regulation > transcription factor (DEL) (1); Cell cycle organisation > cell cycle control > regulation > regulatory kinase (WEE1) (3); Cell cycle organisation > cell cycle control > regulation > regulatory helicase (RTEL) (1)

Cell cycle organisation > cell cycle control > regulation > MuvB/DREAM regulatory complexes (6):
- SMO133G0001
- SMO196G0237
- SMO196G0171
- SMO356G0328
- SMO228G0135
- SMO347G0358

Cell cycle organisation > cell cycle control > regulation > key regulator (RBR) (2):
SMO141G0281, SMO134G0004

Cell cycle organisation > cell cycle control > regulation > transcription factor (DEL) (1):
- SMO239G0006

Cell cycle organisation > cell cycle control > regulation > regulatory kinase (WEE1) (3):
- SMO201G0239
- SMO116G0459
- SMO361G0471

Cell cycle organisation > cell cycle control > regulation > regulatory helicase (RTEL) (1):
- SMO364G0359
